Histidine metabolism in Streptomyces tsukubensis F601
Subsystem of EMBL GEMs Streptomyces tsukubensis F601, a genome-scale metabolic model of Streptomyces tsukubensis F601. It holds 16 reactions and 23 genes.
The model file names no subsystems; reactions are grouped by the subsystem or pathway that their identifiers have in BiGG, VMH, KEGG or MetaCyc, so a group may be only a fragment of its pathway.

1. Allantoate amidinohydrolase  reversible, EC 3.5.3.4
   Allantoate + H2O ⇌ (-)-Ureidoglycolate + Urea  (cytosol)
   Genes: WP_077965389.1 or WP_077972637.1

2. Phosphoribosylpyrophosphate synthetase, EC 2.7.6.1
   ATP + Alpha-D-Ribose 5-phosphate ⇌ AMP + H+ + 5-Phospho-alpha-D-ribose 1-diphosphate  (cytosol)
   Genes: WP_077970116.1

3. ATP phosphoribosyltransferase, EC 2.4.2.17
   ATP + 5-Phospho-alpha-D-ribose 1-diphosphate → Diphosphate + 1-(5-Phosphoribosyl)-ATP  (cytosol)
   Genes: WP_077964523.1

4. Phosphoribosyl-ATP pyrophosphatase, EC 3.6.1.31
   H2O + 1-(5-Phosphoribosyl)-ATP → H+ + Diphosphate + 1-(5-Phosphoribosyl)-AMP  (cytosol)
   Genes: WP_077965163.1

5. Phosphoribosyl-AMP cyclohydrolase, EC 3.5.4.19
   H2O + 1-(5-Phosphoribosyl)-AMP → 1-(5-Phosphoribosyl)-5-[(5-phosphoribosylamino)methylideneamino]imidazole-4-carboxamide  (cytosol)
   Genes: WP_077974089.1

6. 1-(5-phosphoribosyl)-5-[(5-phosphoribosylamino)methylideneamino)imidazole-4-carboxamide isomerase, EC 5.3.1.16
   1-(5-Phosphoribosyl)-5-[(5-phosphoribosylamino)methylideneamino]imidazole-4-carboxamide ⇌ 5-[(5-phospho-1-deoxyribulos-1-ylamino)methylideneamino]-1-(5-phosphoribosyl)imidazole-4-carboxamide  (cytosol)
   Genes: WP_077974096.1

7. Imidazole-glycerol-3-phosphate synthase, EC 4.1.3.-
   L-Glutamine + 5-[(5-phospho-1-deoxyribulos-1-ylamino)methylideneamino]-1-(5-phosphoribosyl)imidazole-4-carboxamide → 5-Amino-1-(5-Phospho-D-ribosyl)imidazole-4-carboxamide + D-erythro-1-(Imidazol-4-yl)glycerol 3-phosphate + L-Glutamate + H+  (cytosol)
   Genes: WP_077974094.1

8. Imidazoleglycerol-phosphate dehydratase, EC 4.2.1.19
   D-erythro-1-(Imidazol-4-yl)glycerol 3-phosphate → H2O + 3-(Imidazol-4-yl)-2-oxopropyl phosphate  (cytosol)
   Genes: WP_077974098.1

9. Histidinol-phosphate transaminase, EC 2.6.1.9
   L-Glutamate + 3-(Imidazol-4-yl)-2-oxopropyl phosphate → 2-Oxoglutarate + L-Histidinol phosphate  (cytosol)
   Genes: WP_077963976.1 or WP_077968413.1 or WP_077971945.1 or WP_077974099.1

10. Histidinol-phosphatase, EC 3.1.3.15
   H2O + L-Histidinol phosphate → L-Histidinol + Phosphate  (cytosol)
   Genes: WP_077965546.1

11. Histidinol dehydrogenase, EC 1.1.1.23
   H2O + L-Histidinol + 2 Nicotinamide adenine dinucleotide → 3 H+ + L-Histidine + 2 Nicotinamide adenine dinucleotide - reduced  (cytosol)
   Genes: WP_077965825.1 or WP_077965828.1 or WP_077974100.1

12. Histidase r, EC 4.3.1.3
   L-Histidine → Ammonium + Urocanate  (cytosol)
   Genes: WP_077966486.1 or WP_077967348.1 or WP_077972212.1

13. Urocanase, EC 4.2.1.49
   H2O + Urocanate → 4-Imidazolone-5-propanoate  (cytosol)
   Genes: WP_077972638.1

14. Imidazolonepropionase, EC 3.5.2.7
   H2O + 4-Imidazolone-5-propanoate → H+ + N-Formimidoyl-L-glutamate  (cytosol)
   Genes: WP_077972635.1

15. FORGLUIH, EC 3.5.3.13
   2 H+ + H2O + N-Formimidoyl-L-glutamate → Ammonia + N-Formyl-L-glutamate  (cytosol)
   Genes: WP_077972636.1

16. N-Formyl-L-glutamate amidohydrolase, EC 3.5.1.68
   H2O + N-Formyl-L-glutamate → Formate + L-Glutamate + 2 H+  (cytosol)